A KEGG organism pathway
Organism: Acinetobacter bouvetii (Prokaryotes > Bacteria > other Gammaproteobacteria > Acinetobacter)
Genes are placed on KEGG's reference pathway by orthology. The organism may not use every step.

Reaction sequence 1
(1) L-Glutamate => gamma-L-Glutamyl-L-cysteine. ATP + L-Glutamate + L-Cysteine <=> ADP + Orthophosphate + gamma-L-Glutamyl-L-cysteine (R00894, EC 6.3.2.2). Catalysed by glutamate---cysteine ligase: gshA (ACBO_30130).
(2) gamma-L-Glutamyl-L-cysteine => Glutathione. ATP + gamma-L-Glutamyl-L-cysteine + Glycine <=> ADP + Orthophosphate + Glutathione (R00497, EC 6.3.2.3). Catalysed by glutathione synthase: gshB (ACBO_29860).

Further reactions
Glutathione => Glutathione disulfide. Hydrogen peroxide + 2 Glutathione <=> Glutathione disulfide + 2 H2O (R00274, EC 1.11.1.9). Catalysed by glutathione peroxidase: btuE (ACBO_01580), gpo (ACBO_11250).
Cys-Gly => Glycine + L-Cysteine. Cys-Gly + H2O <=> L-Cysteine + Glycine (R00899, EC 3.4.11.1, 3.4.11.2). Catalysed by leucyl aminopeptidase: pepA (ACBO_02070); aminopeptidase N: pepN (ACBO_19110).
RX + Glutathione => R-S-Glutathione. RX + Glutathione <=> Halide + R-S-Glutathione (R03522, EC 2.5.1.18). Catalysed by glutathione S-transferase: gst3 (ACBO_01160), ACBO_11440, gstB (ACBO_12370), ACBO_22140, erd13 (ACBO_23780), ACBO_30010.
R-S-Cysteinylglycine => S-Substituted L-cysteine + Glycine. R-S-Cysteinylglycine + H2O <=> S-Substituted L-cysteine + Glycine (R04951, EC 3.4.11.1, 3.4.11.2). Catalysed by leucyl aminopeptidase: pepA; aminopeptidase N: pepN.
NADP+ => NADPH. Isocitrate + NADP+ <=> 2-Oxoglutarate + CO2 + NADPH + H+ (R00267, EC 1.1.1.42). Catalysed by isocitrate dehydrogenase: icd2 (ACBO_05590), icd (ACBO_11180).
L-Ornithine => Putrescine. L-Ornithine <=> Putrescine + CO2 (R00670, EC 4.1.1.17). Catalysed by ornithine decarboxylase: ACBO_17310.

Name of this pathway: Glutathione metabolism - Acinetobacter bouvetii
KEGG pathway abou00480
Class: Metabolism > Metabolism of other amino acids

Modules complete in this genome
Glutathione biosynthesis, glutamate => glutathione (M00118)
